Organism: Secale cereale
Source: MapMan bin assignment (PLAZA 5.0)

Bifunctional and pyrophosphorylase (2):
GWHGASIY030169, GWHGASIY042983

MapMan bin: Carbohydrate metabolism > nucleotide sugar biosynthesis > GDP-L-fucose biosynthesis > salvage biosynthesis
Identifier: 3.13.2.2
Parent bin: Carbohydrate metabolism > nucleotide sugar biosynthesis > GDP-L-fucose biosynthesis
Child terms with annotated genes: Carbohydrate metabolism > nucleotide sugar biosynthesis > GDP-L-fucose biosynthesis > salvage biosynthesis > bifunctional L-fucokinase and GDP-L-fucose pyrophosphorylase (2)
